Phosphatidylcholine biosynthesis in Erythrocercus mccallii

Class: Phospholipid metabolism. Proteins placed by automatic annotation (unreviewed entries).

Sub-pathway: phosphatidylcholine from phosphocholine
Step 1 of 2: choline-phosphate cytidylyltransferase (EC 2.7.7.15). Genes: Pcyt1b (ERYMCC_R04095, A0A7K5PP92), Pcyt1a (ERYMCC_R14024, A0A7K5PYP5)
  phosphocholine + CTP + H(+) = CDP-choline + diphosphate [RHEA:18997]

Not placed at a step:
Member. Genes: Pemt (ERYMCC_R12949, A0A7K5PWK3)
  1,2-di-(9Z,12Z-octadecadienoyl)-sn-glycero-3-phospho-N-methylethanolamine + S-adenosyl-L-methionine = 1,2-di-(9Z,12Z-octadecadienoyl)-sn-glycero-3-phospho-N,N-dimethylethanolamine + S-adenosyl-L-homocysteine + H(+) [RHEA:70743]
  1,2-di-(9Z-octadecenoyl)-sn-glycero-3-phospho-N-methylethanolamine + S-adenosyl-L-methionine = 1,2-di-(9Z-octadecenoyl)-sn-glycero-3-phospho-N,N-dimethylethanolamine + S-adenosyl-L-homocysteine + H(+) [RHEA:46112]
  1,2-di-(9Z-octadecenoyl)-sn-glycero-3-phosphoethanolamine + S-adenosyl-L-methionine = 1,2-di-(9Z-octadecenoyl)-sn-glycero-3-phospho-N-methylethanolamine + S-adenosyl-L-homocysteine + H(+) [RHEA:70619]
  1,2-di-(9Z,12Z-octadecadienoyl)-sn-glycero-3-phospho-N,N-dimethylethanolamine + S-adenosyl-L-methionine = 1,2-di-(9Z,12Z-octadecadienoyl)-sn-glycero-3-phosphocholine + S-adenosyl-L-homocysteine + H(+) [RHEA:70747]
  1-hexadecanoyl-2-(4Z,7Z,10Z,13Z,16Z,19Z-docosahexaenoyl)-sn-glycero-3-phospho-N-methylethanolamine + S-adenosyl-L-methionine = 1-hexadecanoyl-2-(4Z,7Z,10Z,13Z,16Z,19Z-docosahexaenoyl)-sn-glycero-3-phospho-N,N-dimethylethanolamine + S-adenosyl-L-homocysteine + H(+) [RHEA:70767]
  1-hexadecanoyl-2-(4Z,7Z,10Z,13Z,16Z,19Z-docosahexaenoyl)-sn-glycero-3-phosphoethanolamine + S-adenosyl-L-methionine = 1-hexadecanoyl-2-(4Z,7Z,10Z,13Z,16Z,19Z-docosahexaenoyl)-sn-glycero-3-phospho-N-methylethanolamine + S-adenosyl-L-homocysteine + H(+) [RHEA:70763]
  1,2-di-(9Z,12Z-octadecadienoyl)-sn-glycero-3-phosphoethanolamine + S-adenosyl-L-methionine = 1,2-di-(9Z,12Z-octadecadienoyl)-sn-glycero-3-phospho-N-methylethanolamine + S-adenosyl-L-homocysteine + H(+) [RHEA:70739]
  1,2-di-(9Z,12Z,15Z-octadecatrienoyl)-sn-glycero-3-phosphoethanolamine + S-adenosyl-L-methionine = 1,2-di-(9Z,12Z,15Z-octadecatrienoyl)-sn-glycero-3-phospho-N-methylethanolamine + S-adenosyl-L-homocysteine + H(+) [RHEA:70751]
  1,2-di-(9Z,12Z,15Z-octadecatrienoyl)-sn-glycero-3-phospho-N,N-dimethylethanolamine + S-adenosyl-L-methionine = 1,2-di-(9Z,12Z,15Z-octadecatrienoyl)-sn-glycero-3-phosphocholine + S-adenosyl-L-homocysteine + H(+) [RHEA:70759]
  1-hexadecanoyl-2-(4Z,7Z,10Z,13Z,16Z,19Z-docosahexaenoyl)-sn-glycero-3-phospho-N,N-dimethylethanolamine + S-adenosyl-L-methionine = 1-hexadecanoyl-2-(4Z,7Z,10Z,13Z,16Z,19Z-docosahexaenoyl)-sn-glycero-3-phosphocholine + S-adenosyl-L-homocysteine + H(+) [RHEA:70771]
  1,2-di-(9Z-octadecenoyl)-sn-glycero-3-phospho-N,N-dimethylethanolamine + S-adenosyl-L-methionine = 1,2-di-(9Z-octadecenoyl)-sn-glycero-3-phosphocholine + S-adenosyl-L-homocysteine + H(+) [RHEA:70623]
  1,2-di-(9Z,12Z,15Z-octadecatrienoyl)-sn-glycero-3-phospho-N-methylethanolamine + S-adenosyl-L-methionine = 1,2-di-(9Z,12Z,15Z-octadecatrienoyl)-sn-glycero-3-phospho-N,N-dimethylethanolamine + S-adenosyl-L-homocysteine + H(+) [RHEA:70755]
